One subsystem of EMBL GEMs Chitinophaga pinensis DSM 2588, a genome-scale metabolic model of Chitinophaga pinensis DSM 2588: 5 reactions and 7 genes.
The model file names no subsystems; reactions are grouped by the subsystem or pathway that their identifiers have in BiGG, VMH, KEGG or MetaCyc, so a group may be only a fragment of its pathway.

1. Malic enzyme (NADP), EC 1.1.1.40
   L-Malate + NADP+ → CO2 + NADPH + Pyruvate  (cytosol)
   Genes: WP_012788883.1

2. Inorganic diphosphatase, EC 3.6.1.1
   H2O + Diphosphate → H+ + 2 Phosphate  (cytosol)
   Genes: WP_012789828.1 or WP_012791319.1 or WP_012792773.1 or WP_012793871.1

3. Inorganic triphosphatase, EC 3.6.1.25
   H2O + Inorganic triphosphate → H+ + Phosphate + Diphosphate  (cytosol)
   Genes: WP_012789828.1 or WP_012791319.1 or WP_012792773.1

4. Phosphoenolpyruvate carboxylase, EC 4.1.1.31
   CO2 + H2O + Phosphoenolpyruvate → H+ + Oxaloacetate + Phosphate  (cytosol)
   Genes: WP_012789144.1

5. Phosphoenolpyruvate carboxykinase, EC 4.1.1.49
   ATP + Oxaloacetate → ADP + CO2 + Phosphoenolpyruvate  (cytosol)
   Genes: WP_012794494.1

Subsystem: Anaplerotic Reactions